Regulation of gene expression in beta cells

Organism: Sus scrofa
Source: Reactome R-SSC-210745; GO: endocrine pancreas development (GO:0031018)

Inferred computationally, by protein orthology, from the curated human pathway; names of forms and residue numbers follow that pathway's proteins.

Parent pathway: Regulation of beta-cell development
Child pathways:
- AKT-mediated inactivation of FOXO1A

Evidence (PubMed): 15298336, 12591178

Members (sub-pathways included) (1): FOXO1